Organism: Fibroporia radiculosa. Proteins placed by automatic annotation (unreviewed entries).

Member: diacylglycerol O-acyltransferase (EC 2.3.1.20). Genes: FIBRA_04758 (J4H349)
  an acyl-CoA + a 1,2-diacyl-sn-glycerol = a triacyl-sn-glycerol + CoA [RHEA:10868]
Member: diacylglycerol O-acyltransferase (EC 2.3.1.20); long-chain-alcohol O-fatty-acyltransferase (EC 2.3.1.75). Genes: FIBRA_04103 (J4HWC6)
  an acyl-CoA + a 1,2-diacyl-sn-glycerol = a triacyl-sn-glycerol + CoA [RHEA:10868]
  a long chain fatty alcohol + a fatty acyl-CoA = a long-chain alcohol wax ester + CoA [RHEA:38443]

Pathway: triacylglycerol biosynthesis (glycerolipid metabolism) in Fibroporia radiculosa.
